Organism: Homo sapiens
Evidence: text mining, prediction, high-throughput screens or automatic expansion of pathway diagrams; not curated as such by hand

Text-mined or predicted regulation:
BUB1 (Mitotic checkpoint serine/threonine-protein kinase BUB1) acts on [this gene product] [REACH, Sparser; PMID 29727616]
PRKDC (DNA-dependent protein kinase catalytic subunit) acts on [this gene product] [NetworKIN; PMID 17570479]
TBPL1 (TATA box-binding protein-like 1) induces transcription of [this gene product] [ExTRI; PMID 15380063, 23342266]
CEBPB (CCAAT/enhancer-binding protein beta) induces transcription of [this gene product] [ExTRI; PMID 15231736]
E2F4 (Transcription factor E2F4) regulates transcription of [this gene product] [HTRIdb, PAZAR, DoRothEA confidence D; PMID 17531812]
NFKB1 complex induces transcription of [this gene product] [ExTRI; PMID 23342266]
NFKB1+NFKB2 complex induces transcription of [this gene product] [ExTRI; PMID 23342266]
NFKB1+REL complex induces transcription of [this gene product] [ExTRI; PMID 23342266]
NFKB1+RELA complex induces transcription of [this gene product] [ExTRI; PMID 23342266]
NFKB1+RELB complex induces transcription of [this gene product] [ExTRI; PMID 23342266]
NFKB2 complex induces transcription of [this gene product] [ExTRI; PMID 23342266]
NFKB2+REL complex induces transcription of [this gene product] [ExTRI; PMID 23342266]
NFKB2+RELA complex induces transcription of [this gene product] [ExTRI; PMID 23342266]
NFKB2+RELB complex induces transcription of [this gene product] [ExTRI; PMID 23342266]
REL complex induces transcription of [this gene product] [ExTRI; PMID 23342266]
RELA complex induces transcription of [this gene product] [ExTRI; PMID 23342266]
RELA+RELB complex induces transcription of [this gene product] [ExTRI; PMID 23342266]
RELB complex induces transcription of [this gene product] [ExTRI; PMID 23342266]
REL+RELA complex induces transcription of [this gene product] [ExTRI; PMID 23342266]
REL+RELB complex induces transcription of [this gene product] [ExTRI; PMID 23342266]
STAT3 (Signal transducer and activator of transcription 3) induces transcription of [this gene product] [ExTRI; PMID 24042128]
Transcription factors without a cited paper, each regulates transcription of [this gene product]: ATF2 [ARACNe-GTEx, ReMap, DoRothEA confidence C]; CEBPA, ETS1, TFAP2C [PAZAR, DoRothEA confidence D]; CTCF [ARACNe-GTEx, PAZAR, DoRothEA confidence D]; MYB [RegNetwork, TRED, DoRothEA confidence D]
Phosphorylation at Ser219 by PRKDC [KEA; PMID 17570479]
Phosphorylation at Ser296 by BUB1 [REACH, Sparser; PMID 29727616]
Phosphorylation at Thr330 by AKT1 [REACH; PMID 29097657]

Target: TERF1
Identifier: P54274
Protein name: Telomeric repeat-binding factor 1